Organism: Mus musculus (translated from human by orthology)
Evidence: text mining, prediction, high-throughput screens or automatic expansion of pathway diagrams; not curated as such by hand

Text-mined or predicted regulation:
Transcription factors without a cited paper, each regulates transcription of [this gene product]: Ctcf [PAZAR, DoRothEA confidence D]

Target: Ighv3-6
Identifier: P18531
Protein name: Ig heavy chain V region 3-6